# Teichoic acid biosynthesis - Deinococcus puniceus
KEGG pathway dpu00552
Organism: Deinococcus puniceus (Prokaryotes > Bacteria > Deinococcota > Deinococcus)
Projected from a reference pathway through KEGG orthologs, so not all of it need apply to this organism.
Class: Metabolism > Glycan biosynthesis and metabolism

Reactions
* di-trans,poly-cis-Undecaprenyl diphosphate => di-trans,poly-cis-Undecaprenyl phosphate. di-trans,poly-cis-Undecaprenyl diphosphate + H2O <=> di-trans,poly-cis-Undecaprenyl phosphate + Orthophosphate (R05627, EC 3.6.1.27). Catalysed by undecaprenyl-diphosphatase: SU48_04520.
* UDP-N-acetyl-D-glucosamine + di-trans,poly-cis-Undecaprenyl phosphate => N-Acetyl-alpha-D-glucosaminyl-diphospho-ditrans,octacis-undecaprenol. UDP-N-acetyl-D-glucosamine + di-trans,poly-cis-Undecaprenyl phosphate <=> N-Acetyl-alpha-D-glucosaminyl-diphospho-ditrans,octacis-undecaprenol + UMP (R12859, EC 2.7.8.33). Catalysed by UDP-GlcNAc:undecaprenyl-phosphate/decaprenyl-phosphate GlcNAc-1-phosphate transferase: SU48_07825.
* N-Acetyl-alpha-D-glucosaminyl-diphospho-ditrans,octacis-undecaprenol + UDP-N-acetyl-D-mannosamine => N-Acetyl-beta-D-mannosaminyl-(1->4)-N-acetyl-alpha-D-glucosaminyl-diphospho-ditrans,octacis-undecaprenol. UDP-N-acetyl-D-mannosamine + N-Acetyl-alpha-D-glucosaminyl-diphospho-ditrans,octacis-undecaprenol <=> N-Acetyl-beta-D-mannosaminyl-(1->4)-N-acetyl-alpha-D-glucosaminyl-diphospho-ditrans,octacis-undecaprenol + UDP (R06129, EC 2.4.1.187). Catalysed by N-acetylglucosaminyldiphosphoundecaprenol N-acetyl-beta-D-mannosaminyltransferase: SU48_06060.
* UDP-D-glucose + 1,2-Diacyl-sn-glycerol => beta-Glc-DAG. UDP-D-glucose + 1,2-Diacyl-sn-glycerol <=> UDP + beta-Glc-DAG (R12898, EC 2.4.1.315). Catalysed by processive 1,2-diacylglycerol beta-glucosyltransferase: SU48_06690.
* UDP-D-glucose + beta-Glc-DAG => Glc2-DAG. UDP-D-glucose + beta-Glc-DAG <=> UDP + Glc2-DAG (R12899, EC 2.4.1.315). Catalysed by processive 1,2-diacylglycerol beta-glucosyltransferase: SU48_06690.
* UDP-D-glucose + 1,2-Diacyl-sn-glycerol => alpha-Glc-DAG. UDP-D-glucose + 1,2-Diacyl-sn-glycerol <=> UDP + alpha-Glc-DAG (R12902, EC 2.4.1.337). Catalysed by 1,2-diacylglycerol 3-alpha-glucosyltransferase: SU48_07875.

Other genes on the map
* SU48_05515: membrane protein [K01005; EC 2.7.8.-]
